Naphthalene degradation - Halomonas litopenaei
KEGG pathway hlb00626
Organism: Halomonas litopenaei (Prokaryotes > Bacteria > other Gammaproteobacteria > Halomonas)
Genes are placed on KEGG's reference pathway by orthology. The organism may not use every step.
Only part of this genome's gene assignments is listed here.
Class: Metabolism > Xenobiotics biodegradation and metabolism

[Reactions]
* 1-Hydroxymethylnaphthalene => 1-Naphthaldehyde. 1-Hydroxymethylnaphthalene + NAD+ <=> 1-Naphthaldehyde + NADH + H+ (R06917, EC 1.1.1.1). Catalysed by S-(hydroxymethyl)glutathione dehydrogenase / alcohol dehydrogenase: ACS8MR_03925; acetaldehyde dehydrogenase / alcohol dehydrogenase: adhE (ACS8MR_02165).
* (2-Naphthyl)methanol => 2-Naphthaldehyde. (2-Naphthyl)methanol + NAD+ <=> 2-Naphthaldehyde + NADH + H+ (R06927, EC 1.1.1.1). Catalysed by S-(hydroxymethyl)glutathione dehydrogenase / alcohol dehydrogenase: ACS8MR_03925; acetaldehyde dehydrogenase / alcohol dehydrogenase: adhE.
